N-acetylmuramate degradation in Cellulosimicrobium protaetiae

Class: Amino-sugar metabolism. Proteins placed by automatic annotation (unreviewed entries).

Member: N-acetylmuramic acid 6-phosphate etherase (EC 4.2.1.126). Genes: murQ (FIC82_008890, A0A6M5UE64)
  N-acetyl-D-muramate 6-phosphate + H2O = N-acetyl-D-glucosamine 6-phosphate + (R)-lactate [RHEA:26410]
